3,4-dihydroxybenzoate biosynthesis in Geopseudomonas sagittaria

Class: Aromatic compound metabolism. Proteins placed by automatic annotation (unreviewed entries).

Sub-pathway: 3,4-dihydroxybenzoate from 3-dehydroquinate
Step 2 of 2: 3-dehydroshikimate dehydratase (EC 4.2.1.118). Genes: SAMN05216229_102231 (A0A1I5Q7T7)
  3-dehydroshikimate = 3,4-dihydroxybenzoate + H2O [RHEA:24848]
